Nuclear transport in Haemonchus contortus
Subsystem of L4m_c (haecon-GEM), a genome-scale metabolic model of Haemonchus contortus. It holds 13 reactions and 23 genes.

1. Transport of H+ (c to n)
   H+ [nucleus] => H+ [cytosol]

2. Transport of PPi (c to n)
   PPi [nucleus] => PPi [cytosol]

3. Transport of CTP (c to n)
   CTP [cytosol] => CTP [nucleus]

4. Transport of SAM (c to n)
   SAM [cytosol] => SAM [nucleus]

5. Transport of SAH (c to n)
   SAH [nucleus] => SAH [cytosol]

6. Transport of ATP (c to n)
   ATP [cytosol] => ATP [nucleus]

7. Transport of GTP (c to n)
   GTP [cytosol] => GTP [nucleus]

8. Transport of UTP (c to n)
   UTP [cytosol] => UTP [nucleus]
   Genes: (V3C99_002289 and V3C99_004110 and V3C99_008202 and V3C99_011766 and V3C99_014290) or V3C99_003075 or V3C99_003155 or V3C99_003662 or V3C99_005844 or V3C99_006563 or V3C99_009242 or V3C99_010182 or V3C99_012661 or V3C99_016749

9. Transport of dTTP (c to n)
   dTTP [cytosol] => dTTP [nucleus]

10. Transport of dCTP (c to n)
   dCTP [cytosol] => dCTP [nucleus]

11. Transport of dATP (c to n)
   dATP [cytosol] => dATP [nucleus]

12. Transport of dGTP (c to n)
   dGTP [cytosol] => dGTP [nucleus]

13. MAR13086
   RNA [nucleus] => RNA [cytosol]
   Genes: (V3C99_014497 or V3C99_014502) and (V3C99_005063 or V3C99_005087) and V3C99_000121 and V3C99_002289 and V3C99_003075 and V3C99_003155 and V3C99_003662 and V3C99_004095 and V3C99_004110 and V3C99_005844 and V3C99_006563 and V3C99_008202 and V3C99_008532 and V3C99_009242 and V3C99_010182 and V3C99_010619 and V3C99_011694 and V3C99_011766 and V3C99_012661 and V3C99_014290 and V3C99_016749

Genes: V3C99_002289, V3C99_004110, V3C99_008202, V3C99_011766, V3C99_014290, V3C99_003075, V3C99_003155, V3C99_003662, V3C99_005844, V3C99_006563, V3C99_009242, V3C99_010182, V3C99_012661, V3C99_016749, V3C99_014497, V3C99_014502, V3C99_005063, V3C99_005087, V3C99_000121, V3C99_004095, V3C99_008532, V3C99_010619, V3C99_011694